Organism: Oceanobacillus halophilus. Proteins placed by automatic annotation (unreviewed entries).

Sub-pathway: XMP from IMP
Step 1 of 1: IMP dehydrogenase (EC 1.1.1.205). Genes: guaB (D8M06_11360, A0A495A0Z3)
  IMP + NAD(+) + H2O = XMP + NADH + H(+) [RHEA:11708]

Pathway: XMP biosynthesis via de novo pathway (purine metabolism) in Oceanobacillus halophilus.
